One subsystem of EMBL GEMs Dickeya zeae Ech586, a genome-scale metabolic model of Dickeya zeae Ech586: 3 reactions and 2 genes.
The model file names no subsystems; reactions are grouped by the subsystem or pathway that their identifiers have in BiGG, VMH, KEGG or MetaCyc, so a group may be only a fragment of its pathway.

- ATP + CoA + Hexadecanoate (n-C16:0) => AMP + Palmitoyl-CoA (n-C16:0CoA) + Diphosphate in the cytosol. Fatty acid  CoA ligase  hexadecanoate (EC 6.2.1.3), encoded by WP_012886177.1 or WP_041164697.1.
- ATP + CoA + Hexadecenoate (n-C16:1) => AMP + Hexadecenoyl-CoA (n-C16:1CoA) + Diphosphate in the cytosol. Fatty acid  CoA ligase  hexadecenoate, encoded by WP_041164697.1.
- ATP + CoA + Octadecenoate (n-C18:1) => AMP + Octadecenoyl-CoA (n-C18:1CoA) + Diphosphate in the cytosol. Fatty acid  CoA ligase  octadecenoate, encoded by WP_041164697.1.

Subsystem: Fatty acid activation